Target: Chtf18
Organism: Mus musculus (translated from human by orthology)
Identifier: E9PVJ3

Regulation collected from pathway and interaction resources:
1. Atm (Serine-protein kinase ATM) acts on Chtf18 [SPIKE; PMID 17525332]
2. Signalling regulators without a cited paper, each acts on Chtf18: Atr [HPRD, PhosphoSite, iPTMnet]
3. Binding partners, no direction known: Pcna [HINT, HPRD; PMID 38669181, 12171929, 12766176]; Rfc4 [HINT, HPRD; PMID 12930902, 33961781, 38669181, 11486023]